# Protein biosynthesis > ribosome biogenesis > rRNA biosynthesis > rRNA processing factor (IRP1)

Organism: Selaginella moellendorffii
Source: MapMan bin assignment (PLAZA 5.0)

Genes assigned to this bin (1):
- SMO147G0262

Identifier: 17.1.1.4
Parent bin: Protein biosynthesis > ribosome biogenesis > rRNA biosynthesis
